MapMan bin: Photosynthesis > photophosphorylation > chlororespiration > NADH dehydrogenase-like (NDH) complex > lumen subcomplex L > component PnsL4
Species: Cucumis sativus
Database: MapMan bin assignment (MapMan store resource 536)
Identifier: 1.1.8.1.4.4
Parent bin: Photosynthesis > photophosphorylation > chlororespiration > NADH dehydrogenase-like (NDH) complex > lumen subcomplex L

Genes assigned to this bin (1):
- csav3_6g045680
